Two-component system - Acinetobacter variabilis
KEGG pathway avb02020
Organism: Acinetobacter variabilis (Prokaryotes > Bacteria > other Gammaproteobacteria > Acinetobacter)
Derived from the reference map by orthology, which does not show that the pathway is active here.
Class: Environmental Information Processing > Signal transduction

Interactions and regulation (reference wiring, genes placed by orthology)
Orthophosphate is linked to phoR (relation type not given).
phoR activates phoB by phosphorylation.
phoB induces expression of RYU24_20980 [ALP]/RYU24_20990 [ALP].
Potassium cation is linked to envZ (relation type not given).
envZ activates ompR by phosphorylation.
rstB activates rstA by phosphorylation.
csrA induces expression of barA.
barA activates gacA by phosphorylation.
Copper is linked to RYU24_11200 [cusS] (relation type not given).
RYU24_11200 [cusS] activates irlR by phosphorylation.
baeS activates baeR by phosphorylation.
baeR induces expression of farB.
Nitrogen is linked to glnL (relation type not given).
glnL activates glnG by phosphorylation.
glnG induces expression of glnA.
pilS activates the complex of pilR + rpoN by phosphorylation.
The complex of pilR + rpoN induces expression of pilE_1/pilE_3/RYU24_03570 [pilA].
The complex of pilJ + pilI activates pilG and pilH by phosphorylation.
algZ activates algR by phosphorylation.

Genes
phoR (RYU24_01680): phosphate regulon sensor histidine kinase PhoR [K07636; EC 2.7.13.3]
phoB (RYU24_01690): DNA-binding response regulator [K07657]
RYU24_20980: alkaline phosphatase [K01077; EC 3.1.3.1]
RYU24_20990: alkaline phosphatase [K01077; EC 3.1.3.1]
phoD (RYU24_01170): alkaline phosphatase [K01113; EC 3.1.3.1]
sphX (RYU24_20150): phosphonate ABC transporter substrate-binding protein [K02040]
envZ (RYU24_27830): two-component sensor histidine kinase [K07638; EC 2.7.13.3]
ompR (RYU24_27820): DNA-binding response regulator [K07659]
rstB (RYU24_07330): two-component sensor histidine kinase [K07639; EC 2.7.13.3]
rstA (RYU24_07320): DNA-binding response regulator [K07661]
degP (RYU24_10180): serine protease [K04771; EC 3.4.21.107]
baeS (RYU24_24980): two-component sensor histidine kinase [K07642; EC 2.7.13.3]
baeR (RYU24_24970): DNA-binding response regulator [K07664]
farB (RYU24_02180): MFS transporter [K18326]
RYU24_11200: hypothetical protein [K07644; EC 2.7.13.3]
irlR (RYU24_11190): DNA-binding response regulator [K07665]
dnaA_1 (RYU24_00010): chromosomal replication initiator protein DnaA [K02313]
sfcA (RYU24_20890): NAD-dependent malic enzyme [K00027; EC 1.1.1.38]
algZ (RYU24_28220): alginate biosynthesis protein [K08082; EC 2.7.13.3]
algR (RYU24_28210): DNA-binding response regulator [K08083]
barA (RYU24_05920): hybrid sensor histidine kinase/response regulator [K07678; EC 2.7.13.3]
gacA (RYU24_02630): DNA-binding response regulator [K07689]
csrA (RYU24_11000): carbon storage regulator [K03563]
RYU24_01260: hypothetical protein [K07346]
RYU24_01250: outer membrane usher protein [K07347]
glnD (RYU24_11340): bifunctional uridylyltransferase/uridylyl-removing enzyme [K00990; EC 2.7.7.59]
glnL (RYU24_18200): PAS domain-containing sensor histidine kinase [K07708; EC 2.7.13.3]
glnG (RYU24_18210): nitrogen regulation protein NR(I) [K07712]
glnA (RYU24_20660): glutamine synthetase [K01915; EC 6.3.1.2]
atoE (RYU24_19610): short-chain fatty acid transporter scFAT family [K02106]
fadA_1 (RYU24_06790): acetyl-CoA acetyltransferase [K00626; EC 2.3.1.9]
thlA_1 (RYU24_06850): acetyl-CoA acetyltransferase [K00626; EC 2.3.1.9]
fadI (RYU24_12840): acetyl-CoA acetyltransferase [K00626; EC 2.3.1.9]
thlA_2 (RYU24_15230): acetyl-CoA acetyltransferase [K00626; EC 2.3.1.9]
dctA (RYU24_10830): C4-dicarboxylate ABC transporter [K11103]
pilS (RYU24_02620): histidine kinase [K02668; EC 2.7.13.3]
pilR (RYU24_02610): sigma-54-dependent Fis family transcriptional regulator [K02667]
rpoN (RYU24_24700): RNA polymerase sigma-54 factor [K03092]
RYU24_03570: prepilin-type N-terminal cleavage/methylation domain-containing protein [K02650]
pilE_1 (RYU24_03590): pilin [K02650]
pilE_3 (RYU24_18760): pilin [K02650]
pilJ (RYU24_07870): methyl-accepting chemotaxis protein [K02660]
pilI (RYU24_07860): twitching motility protein PilT [K02659]
pilG (RYU24_07840): response regulator [K02657]
pilH (RYU24_07850): response regulator [K02658]
crp (RYU24_19700): transcriptional regulator Crp [K10914]
glsA (RYU24_22390): glutaminase [K01425; EC 3.5.1.2]
cydA (RYU24_14320): cytochrome bd oxidase subunit I [K00425; EC 7.1.1.7]
cioA (RYU24_14870): cytochrome ubiquinol oxidase subunit I [K00425; EC 7.1.1.7]
cydB (RYU24_14310): cytochrome d ubiquinol oxidase subunit II [K00426; EC 7.1.1.7]
cioB (RYU24_14880): ubiquinol oxidase subunit II, cyanide insensitive [K00426; EC 7.1.1.7]
RYU24_02800: RND transporter [K12340]
wza (RYU24_00670): membrane protein [K01991]
ptp (RYU24_00660): protein-tyrosine-phosphatase [K25307; EC 3.1.3.48]
ptpA (RYU24_12920): phosphotyrosine protein phosphatase [K25307; EC 3.1.3.48]
ptk (RYU24_00650): tyrosine protein kinase [K16692; EC 2.7.10.3]
